Glycine biosynthesis in Bradyrhizobium nanningense

Class: Amino-acid biosynthesis. Proteins placed by automatic annotation (unreviewed entries).

Sub-pathway: glycine from L-serine
Step 1 of 1: glycine hydroxymethyltransferase (EC 2.1.2.1). Genes: glyA (XH99_25320, A0A4Q0RYK5)
  (6R)-5,10-methylene-5,6,7,8-tetrahydrofolate + glycine + H2O = (6S)-5,6,7,8-tetrahydrofolate + L-serine [RHEA:15481]
